# Folate biosynthesis - Mycobacterium haemophilum
KEGG pathway mhad00790
Organism: Mycobacterium haemophilum (Prokaryotes > Bacteria > Actinomycetota > Mycobacterium)
Derived from the reference map by orthology, which does not show that the pathway is active here.
Class: Metabolism > Metabolism of cofactors and vitamins

Tetrahydrofolate biosynthesis, GTP => THF (module M00126, partly present):
1. GTP => Formamidopyrimidine nucleoside triphosphate. GTP + H2O <=> Formamidopyrimidine nucleoside triphosphate (R00428, EC 3.5.4.16). Catalysed by GTP cyclohydrolase IA: B586_04235.
2. Formamidopyrimidine nucleoside triphosphate => 2,5-Diaminopyrimidine nucleoside triphosphate. Formamidopyrimidine nucleoside triphosphate + H2O <=> 2,5-Diaminopyrimidine nucleoside triphosphate + Formate (R05046, EC 3.5.4.16). Catalysed by GTP cyclohydrolase IA: B586_04235.
3. 2,5-Diaminopyrimidine nucleoside triphosphate <=> 2,5-Diamino-6-(5'-triphosphoryl-3',4'-trihydroxy-2'-oxopentyl)-amino-4-oxopyrimidine (R05048, EC 3.5.4.16). Catalysed by GTP cyclohydrolase IA: B586_04235.
4. 2,5-Diamino-6-(5'-triphosphoryl-3',4'-trihydroxy-2'-oxopentyl)-amino-4-oxopyrimidine => 7,8-Dihydroneopterin 3'-triphosphate. 7,8-Dihydroneopterin 3'-triphosphate + H2O <=> 2,5-Diamino-6-(5'-triphosphoryl-3',4'-trihydroxy-2'-oxopentyl)-amino-4-oxopyrimidine (R04639, EC 3.5.4.16). Catalysed by GTP cyclohydrolase IA: B586_04235.
5. 7,8-Dihydroneopterin 3'-triphosphate => Dihydroneopterin phosphate. Reaction R04638. No gene is listed for this step.
6. Dihydroneopterin phosphate => 7,8-Dihydroneopterin. Reaction R04621. No gene is listed for this step.
7. 7,8-Dihydroneopterin => 6-(Hydroxymethyl)-7,8-dihydropterin. 7,8-Dihydroneopterin <=> Glycolaldehyde + 6-(Hydroxymethyl)-7,8-dihydropterin (R03504, EC 4.1.2.25). Catalysed by 7,8-dihydroneopterin aldolase/epimerase/oxygenase: B586_04245.
8. 6-(Hydroxymethyl)-7,8-dihydropterin => 6-Hydroxymethyl-7,8-dihydropterin diphosphate. ATP + 6-(Hydroxymethyl)-7,8-dihydropterin <=> AMP + 6-Hydroxymethyl-7,8-dihydropterin diphosphate (R03503, EC 2.7.6.3). Catalysed by 2-amino-4-hydroxy-6-hydroxymethyldihydropteridine diphosphokinase: B586_04250.
9. From the product of step 7: 6-(Hydroxymethyl)-7,8-dihydropterin => Dihydropteroate. 6-(Hydroxymethyl)-7,8-dihydropterin + 4-Aminobenzoate <=> Dihydropteroate + H2O (R03066, EC 2.5.1.15). Catalysed by dihydropteroate synthase: B586_04240.
10. From the product of step 8: 6-Hydroxymethyl-7,8-dihydropterin diphosphate => Dihydropteroate. 6-Hydroxymethyl-7,8-dihydropterin diphosphate + 4-Aminobenzoate <=> Diphosphate + Dihydropteroate (R03067, EC 2.5.1.15). Catalysed by dihydropteroate synthase: B586_04240.
11. Dihydropteroate => Dihydrofolate. ATP + Dihydropteroate + L-Glutamate <=> ADP + Orthophosphate + Dihydrofolate (R02237, EC 6.3.2.12, 6.3.2.17). Catalysed by dihydrofolate synthase / folylpolyglutamate synthase: B586_08890.
12. Dihydrofolate <=> Tetrahydrofolate. Tetrahydrofolate + NAD+ <=> Dihydrofolate + NADH + H+ (R00936, EC 1.5.1.3). Catalysed by dihydrofolate reductase: B586_14835. Alternatively: Tetrahydrofolate + NADP+ <=> Dihydrofolate + NADPH + H+ (R00939, EC 1.5.1.3). Catalysed by dihydrofolate reductase: B586_14835.

Molybdenum cofactor biosynthesis, GTP => molybdenum cofactor (module M00880, partly present):
1. GTP => (8S)-3',8-Cyclo-7,8-dihydroguanosine 5'-triphosphate. GTP + S-Adenosyl-L-methionine + Reduced acceptor <=> (8S)-3',8-Cyclo-7,8-dihydroguanosine 5'-triphosphate + 5'-Deoxyadenosine + L-Methionine + Acceptor (R09394, EC 4.1.99.22). Catalysed by GTP 3',8-cyclase: B586_05855.
2. (8S)-3',8-Cyclo-7,8-dihydroguanosine 5'-triphosphate => Precursor Z. (8S)-3',8-Cyclo-7,8-dihydroguanosine 5'-triphosphate + H2O <=> Precursor Z + Diphosphate (R11372, EC 4.6.1.17). Catalysed by cyclic pyranopterin monophosphate synthase: B586_05830.
3. Precursor Z => Molybdopterin. Precursor Z + 2 Thiocarboxy-[sulfur-carrier protein] <=> Molybdopterin + 2 Sulfur-carrier protein (R09395, EC 2.8.1.12). Catalysed by molybdopterin synthase catalytic subunit: B586_05840.
4. Molybdopterin => Adenylated molybdopterin. Reaction R09726. No gene is listed for this step.
5. Adenylated molybdopterin => Molybdoenzyme molybdenum cofactor. Adenylated molybdopterin + Molybdate <=> Molybdoenzyme molybdenum cofactor + AMP + H2O (R09735, EC 2.10.1.1). Catalysed by molybdopterin molybdotransferase: B586_00125, B586_06485.

Further reactions:
- GTP => 2,5-Diamino-6-(5-phospho-D-ribosylamino)pyrimidin-4(3H)-one. GTP + 4 H2O <=> Formate + 2,5-Diamino-6-(5-phospho-D-ribosylamino)pyrimidin-4(3H)-one + 2 Orthophosphate (R00425, EC 3.5.4.25). Catalysed by 3,4-dihydroxy 2-butanone 4-phosphate synthase / GTP cyclohydrolase II: B586_13460.
- 7,8-Dihydroneopterin => 7,8-Dihydroxanthopterin. 7,8-Dihydroneopterin + Oxygen <=> 7,8-Dihydroxanthopterin + Formate + Glycolaldehyde (R11037, EC 1.13.11.81). Catalysed by 7,8-dihydroneopterin aldolase/epimerase/oxygenase: B586_04245.
- 7,8-Dihydroneopterin <=> 7,8-Dihydromonapterin (R11073, EC 5.1.99.8). Catalysed by 7,8-dihydroneopterin aldolase/epimerase/oxygenase: B586_04245.
- Dihydrofolate <=> Folate. Dihydrofolate + NAD+ <=> Folate + NADH + H+ (R02235, EC 1.5.1.3). Catalysed by dihydrofolate reductase: B586_14835.
- Folate => Tetrahydrofolate. Tetrahydrofolate + 2 NAD+ <=> Folate + 2 NADH + 2 H+ (R00937, EC 1.5.1.3). Catalysed by dihydrofolate reductase: B586_14835.
- Tetrahydrofolate <=> THF-L-glutamate. ATP + Tetrahydrofolate + L-Glutamate <=> ADP + Orthophosphate + THF-L-glutamate (R00942, EC 6.3.2.17). Catalysed by dihydrofolate synthase / folylpolyglutamate synthase: B586_08890.
- Folate => Tetrahydrofolate. Tetrahydrofolate + 2 NADP+ <=> Folate + 2 NADPH + 2 H+ (R00940, EC 1.5.1.3). Catalysed by dihydrofolate reductase: B586_14835.
- Dihydrofolate <=> Folate. Dihydrofolate + NADP+ <=> Folate + NADPH + H+ (R02236, EC 1.5.1.3). Catalysed by dihydrofolate reductase: B586_14835.
- 4a-Hydroxytetrahydrobiopterin => Dihydrobiopterin. 4a-Hydroxytetrahydrobiopterin <=> Dihydrobiopterin + H2O (R04734, EC 4.2.1.96). Catalysed by 4a-hydroxytetrahydrobiopterin dehydratase: B586_07355.
- 7,8-Dihydrobiopterin => Tetrahydrobiopterin. Tetrahydrobiopterin + NADP+ <=> 7,8-Dihydrobiopterin + NADPH + H+ (R11765, EC 1.5.1.3). Catalysed by dihydrofolate reductase: B586_14835.
- Molybdoenzyme molybdenum cofactor => Guanylyl molybdenum cofactor. Molybdoenzyme molybdenum cofactor + GTP <=> Guanylyl molybdenum cofactor + Diphosphate (R11581, EC 2.7.7.77). Catalysed by molybdenum cofactor guanylyltransferase: B586_08865.
- Molybdoenzyme molybdenum cofactor => Cytidylyl molybdenum cofactor. Molybdoenzyme molybdenum cofactor + CTP <=> Cytidylyl molybdenum cofactor + Diphosphate (R11582, EC 2.7.7.76). Catalysed by molybdenum cofactor cytidylyltransferase: B586_00485.
- Chorismate => 4-Amino-4-deoxychorismate. Chorismate + L-Glutamine <=> 4-Amino-4-deoxychorismate + L-Glutamate (R01716, EC 2.6.1.85). Catalysed by para-aminobenzoate synthetase component II: B586_02440; para-aminobenzoate synthetase component I: B586_06565.
- 4-Amino-4-deoxychorismate => 4-Aminobenzoate. 4-Amino-4-deoxychorismate <=> 4-Aminobenzoate + Pyruvate (R05553, EC 4.1.3.38). Catalysed by 4-amino-4-deoxychorismate lyase: B586_05390.
- THF-polyglutamate <=> THF-polyglutamate. ATP + THF-polyglutamate(n) + L-Glutamate <=> ADP + Orthophosphate + THF-polyglutamate(n+1) (R04241, EC 6.3.2.17). Catalysed by dihydrofolate synthase / folylpolyglutamate synthase: B586_08890.

Compounds on the reference map, across all species:
GTP; Tetrahydrofolate; 5-Phospho-alpha-D-ribose 1-diphosphate; 4-Hydroxybenzoate; Chorismate; Glycolaldehyde; Dihydrobiopterin; Tetrahydrobiopterin; Dihydrofolate; Folate; 4-Aminobenzoate; Sepiapterin; Dihydropteroate; 5,6,7,8-Tetrahydromethanopterin; 6-(Hydroxymethyl)-7,8-dihydropterin; 2,5-Diamino-6-(5-phospho-D-ribosylamino)pyrimidin-4(3H)-one; Pyrimidodiazepine; 7,8-Dihydrobiopterin; THF-polyglutamate; 6-Pyruvoyltetrahydropterin; 6-Lactoyl-5,6,7,8-tetrahydropterin; 6-Hydroxymethyl-7,8-dihydropterin diphosphate; 7,8-Dihydroneopterin; 7,8-Dihydroneopterin 3'-triphosphate; Formamidopyrimidine nucleoside triphosphate; 2,5-Diaminopyrimidine nucleoside triphosphate; Molybdopterin; Dihydroneopterin phosphate; Neopterin; 7,8-Dihydromethanopterin; 2,5-Diamino-6-(5'-triphosphoryl-3',4'-trihydroxy-2'-oxopentyl)-amino-4-oxopyrimidine; Biopterin; THF-L-glutamate; 4-Amino-4-deoxychorismate; 4a-Hydroxytetrahydrobiopterin; 7-Cyano-7-carbaguanine; 7-Aminomethyl-7-carbaguanine; Molybdoenzyme molybdenum cofactor; Precursor Z; Tetrahydrosarcinapterin; Adenylated molybdopterin; Guanylyl molybdenum cofactor; 6-Carboxy-5,6,7,8-tetrahydropterin; 7-Carboxy-7-carbaguanine; L-threo-Tetrahydrobiopterin; 4-(beta-D-Ribofuranosyl)aniline 5'-phosphate; N-[(7,8-Dihydropterin-6-yl)methyl]-4-(beta-D-ribofuranosyl)aniline 5'-phosphate; 7,8-Dihydroneopterin 2'-phosphate; 7,8-Dihydroneopterin 2',3'-cyclic phosphate; 5,6,7,8-Tetrahydromonapterin; 7,8-Dihydromonapterin; 7,8-Dihydroxanthopterin; 7,8-Dihydromonapterin 3'-triphosphate; 4-(beta-D-Ribofuranosyl)phenol 5'-phosphate; (8S)-3',8-Cyclo-7,8-dihydroguanosine 5'-triphosphate; Cytidylyl molybdenum cofactor; Thio-molybdenum cofactor; 6-(1'-Hydroxy-2'-oxopropyl)-tetrahydropterin

Related pathways:
- Purine metabolism; Benzoate degradation; Phenylalanine, tyrosine and tryptophan biosynthesis; One carbon pool by folate; Methane metabolism
